ADP-L-glycero-beta-D-manno-heptose biosynthesis in Tolumonas auensis DSM 9187

Class: Nucleotide-sugar biosynthesis. Proteins placed by automatic annotation (unreviewed entries).

Sub-pathway: ADP-L-glycero-beta-D-manno-heptose from D-glycero-beta-D-manno-heptose 7-phosphate
Step 1 of 4: D-glycero-beta-D-manno-heptose-7-phosphate kinase (EC 2.7.1.167); D-glycero-beta-D-manno-heptose 1-phosphate adenylyltransferase (EC 2.7.7.70). Genes: hldE (Tola_0384, C4L9B4)
  D-glycero-beta-D-manno-heptose 7-phosphate + ATP = D-glycero-beta-D-manno-heptose 1,7-bisphosphate + ADP + H(+) [RHEA:27473]
  D-glycero-beta-D-manno-heptose 1-phosphate + ATP + H(+) = ADP-D-glycero-beta-D-manno-heptose + diphosphate [RHEA:27465]
Step 4 of 4: ADP-glyceromanno-heptose 6-epimerase (EC 5.1.3.20). Genes: hldD (Tola_0032, C4L786)
  ADP-D-glycero-beta-D-manno-heptose = ADP-L-glycero-beta-D-manno-heptose [RHEA:17577]
